A KEGG organism pathway
Organism: Serratia sarumanii (Prokaryotes > Bacteria > Enterobacteria > Serratia)
Projected from a reference pathway through KEGG orthologs, so not all of it need apply to this organism.
Only part of this genome's gene assignments is listed here.

Genes:
- mraY (SSARUM_000687): (GenBank) phospho-N-acetylmuramoyl-pentapeptide-transferase [K01000; EC 2.7.8.13]
- dadX (SSARUM_002670): (GenBank) catabolic alanine racemase DadX [K01775; EC 5.1.1.1]
- alr (SSARUM_004313): (GenBank) alanine racemase [K01775; EC 5.1.1.1]
- SSARUM_000692: D-alanine--D-alanine ligase [K01921; EC 6.3.2.4]
- ddlA (SSARUM_001289): (GenBank) D-alanine--D-alanine ligase [K01921; EC 6.3.2.4]
- murF (SSARUM_000686): (GenBank) UDP-N-acetylmuramoyl-tripeptide--D-alanyl-D-alanine ligase [K01929; EC 6.3.2.10]
- murG (SSARUM_000690): (GenBank) undecaprenyldiphospho-muramoylpentapeptide beta-N-acetylglucosaminyltransferase [K02563; EC 2.4.1.227]

This pathway is Vancomycin resistance - Serratia sarumanii.
KEGG pathway ssar01502
Class: Human Diseases > Drug resistance: antimicrobial

Vancomycin (VCM) is a glycopeptide antibiotic agent that inhibits the synthesis of peptidolgycan in the production of bacterial cell walls. It is active in most Gram-positive bacteria and acts by binding to the D-Ala-D-Ala C-terminus of pentapeptide, thus blocking the addition of subunits to the peptidoglycan backbone. The resistance to VCM was first described among enterococci in the late 1980s in Europe. Subsequently, vancomycin-resistant enteococci (VRE) have been observed in many countries. The genes encoding resistance are carried on plasmids that can tranfer themselves from cell to cell and on tranponsons that can jump from plamids to the chromosome. Up to now, at least six resistance operon types are characterized, namely VanA, VanB, VanC, VanD, VanE and VanG. The VanA and VanB operons are detected on plasmids or in the chromosome, whereas the rest are found in the chromosome. In addition, Streptomyces, which is non-pathogenic, non-glycopeptide-producing actinomycete, also shows high-level resistance to VCM. In Streptomyces, novel genes (vanK and vanJ) are characterized with no counterparts found in the resistance clusters of pathogenic bacteria. The expression of vancomycin resistance pathway is induced by the VanS-VanR two component system, and D-Ala-D-Lac or D-Ala-D-Ser dipsipeptides are formed in place of D-Ala-D-Ala dipeptide. Thus, VCM cannot bind to pentadepsipeptide[D-Lac] or pentadepsipeptide[D-Ser]. The D-Ala-D-Lac variation shows high levels of resistance to VCM, especially in VanA type, wheras the D-Ala-D-Ser variation shows low levels of resistance. The modified pepidoglycan can interact with cross-linking enzymes (PBPs), thus cell wall is successfully formed.
